Organism: Chenopodium quinoa
Source: MapMan bin assignment (PLAZA 5.0)

Genes assigned to this bin (2):
- LOC110720885 (trigger factor-like protein TIG, Chloroplastic)
- AUR62015881

MapMan bin: Protein modification > protein folding > nascent polypeptide chaperone (TF)
Identifier: 18.13.3
Parent bin: Protein modification > protein folding
